Peptidoglycan biosynthesis in Rhodococcus (subgen. Prescottella) agglutinans

Class: Cell wall biogenesis. Proteins placed by automatic annotation (unreviewed entries).

Member: D-alanine--D-alanine ligase (EC 6.3.2.4). Genes: ddl (EGT67_01810, A0A3S3D229)
  2 D-alanine + ATP = D-alanyl-D-alanine + ADP + phosphate + H(+) [RHEA:11224]
Member: UDP-N-acetylmuramate dehydrogenase (EC 1.3.1.98). Genes: murB (EGT67_07830, A0A3S3D0P7)
  UDP-N-acetyl-alpha-D-muramate + NADP(+) = UDP-N-acetyl-3-O-(1-carboxyvinyl)-alpha-D-glucosamine + NADPH + H(+) [RHEA:12248]
Member: UDP-N-acetylmuramoyl-L-alanine--D-glutamate ligase (EC 6.3.2.9). Genes: murD (EGT67_12570, A0A438BE83)
  UDP-N-acetyl-alpha-D-muramoyl-L-alanine + D-glutamate + ATP = UDP-N-acetyl-alpha-D-muramoyl-L-alanyl-D-glutamate + ADP + phosphate + H(+) [RHEA:16429]
Member: UDP-N-acetylglucosamine 1-carboxyvinyltransferase (EC 2.5.1.7). Genes: murA (EGT67_18245, A0A3S3E9E0)
  phosphoenolpyruvate + UDP-N-acetyl-alpha-D-glucosamine = UDP-N-acetyl-3-O-(1-carboxyvinyl)-alpha-D-glucosamine + phosphate [RHEA:18681]
Member: UDP-N-acetylmuramate--L-alanine ligase (EC 6.3.2.8). Genes: murC (EGT67_12585, A0A438BDE7)
  UDP-N-acetyl-alpha-D-muramate + L-alanine + ATP = UDP-N-acetyl-alpha-D-muramoyl-L-alanine + ADP + phosphate + H(+) [RHEA:23372]
Member: UDP-N-acetylmuramoyl-L-alanyl-D-glutamate--2,6-diaminopimelate ligase (EC 6.3.2.13). Genes: murE (EGT67_12555, A0A3S3BTM2)
  UDP-N-acetyl-alpha-D-muramoyl-L-alanyl-D-glutamate + meso-2,6-diaminopimelate + ATP = UDP-N-acetyl-alpha-D-muramoyl-L-alanyl-gamma-D-glutamyl-meso-2,6-diaminopimelate + ADP + phosphate + H(+) [RHEA:23676]
Member: peptidoglycan glycosyltransferase (EC 2.4.99.28). Genes: ftsW (EGT67_12575, A0A3S3AUR2)
  [GlcNAc-(1->4)-Mur2Ac(oyl-L-Ala-gamma-D-Glu-L-Lys-D-Ala-D-Ala)](n)-di-trans,octa-cis-undecaprenyl diphosphate + beta-D-GlcNAc-(1->4)-Mur2Ac(oyl-L-Ala-gamma-D-Glu-L-Lys-D-Ala-D-Ala)-di-trans,octa-cis-undecaprenyl diphosphate = [GlcNAc-(1->4)-Mur2Ac(oyl-L-Ala-gamma-D-Glu-L-Lys-D-Ala-D-Ala)](n+1)-di-trans,octa-cis-undecaprenyl diphosphate + di-trans,octa-cis-undecaprenyl diphosphate + H(+) [RHEA:23708]
Member: UDP-N-acetylmuramoyl-tripeptide--D-alanyl-D-alanine ligase (EC 6.3.2.10). Genes: murF (EGT67_12560, A0A438BDA7)
  D-alanyl-D-alanine + UDP-N-acetyl-alpha-D-muramoyl-L-alanyl-gamma-D-glutamyl-meso-2,6-diaminopimelate + ATP = UDP-N-acetyl-alpha-D-muramoyl-L-alanyl-gamma-D-glutamyl-meso-2,6-diaminopimeloyl-D-alanyl-D-alanine + ADP + phosphate + H(+) [RHEA:28374]
Member: phospho-N-acetylmuramoyl-pentapeptide-transferase (EC 2.7.8.13). Genes: mraY (EGT67_12565, A0A438BDC5), mraY (EGT67_13105, A0A438BDN7)
  UDP-N-acetyl-alpha-D-muramoyl-L-alanyl-gamma-D-glutamyl-meso-2,6-diaminopimeloyl-D-alanyl-D-alanine + di-trans,octa-cis-undecaprenyl phosphate = di-trans,octa-cis-undecaprenyl diphospho-N-acetyl-alpha-D-muramoyl-L-alanyl-D-glutamyl-meso-2,6-diaminopimeloyl-D-alanyl-D-alanine + UMP [RHEA:28386]
Member: undecaprenyldiphospho-muramoylpentapeptide beta-N-acetylglucosaminyltransferase (EC 2.4.1.227). Genes: murG (EGT67_12580, A0A3S3CYU3)
  di-trans,octa-cis-undecaprenyl diphospho-N-acetyl-alpha-D-muramoyl-L-alanyl-D-glutamyl-meso-2,6-diaminopimeloyl-D-alanyl-D-alanine + UDP-N-acetyl-alpha-D-glucosamine = di-trans,octa-cis-undecaprenyl diphospho-[N-acetyl-alpha-D-glucosaminyl-(1->4)]-N-acetyl-alpha-D-muramoyl-L-alanyl-D-glutamyl-meso-2,6-diaminopimeloyl-D-alanyl-D-alanine + UDP + H(+) [RHEA:31227]
Member: lipid II isoglutaminyl synthase (glutamine-hydrolyzing) (EC 6.3.5.13); glutaminase (EC 3.5.1.2). Genes: gatD (EGT67_16495, A0A3S3E9M8)
  beta-D-GlcNAc-(1->4)-Mur2Ac(oyl-L-Ala-gamma-D-Glu-L-Lys-D-Ala-D-Ala)-di-trans,octa-cis-undecaprenyl diphosphate + L-glutamine + ATP + H2O = beta-D-GlcNAc-(1->4)-Mur2Ac(oyl-L-Ala-D-isoglutaminyl-L-Lys-D-Ala-D-Ala)-di-trans,octa-cis-undecaprenyl diphosphate + L-glutamate + ADP + phosphate + H(+) [RHEA:57928]
  L-glutamine + H2O = L-glutamate + NH4(+) [RHEA:15889]
Member: lipid II isoglutaminyl synthase (glutamine-hydrolyzing) (EC 6.3.5.13). Genes: murT (EGT67_16500, A0A3S3ZUD4)
  beta-D-GlcNAc-(1->4)-Mur2Ac(oyl-L-Ala-gamma-D-Glu-L-Lys-D-Ala-D-Ala)-di-trans,octa-cis-undecaprenyl diphosphate + L-glutamine + ATP + H2O = beta-D-GlcNAc-(1->4)-Mur2Ac(oyl-L-Ala-D-isoglutaminyl-L-Lys-D-Ala-D-Ala)-di-trans,octa-cis-undecaprenyl diphosphate + L-glutamate + ADP + phosphate + H(+) [RHEA:57928]
  beta-D-GlcNAc-(1->4)-Mur2Ac(oyl-L-Ala-gamma-D-O-P-Glu-L-Lys-D-Ala-D-Ala)-di-trans,octa-cis-undecaprenyl diphosphate + NH4(+) = beta-D-GlcNAc-(1->4)-Mur2Ac(oyl-L-Ala-D-isoglutaminyl-L-Lys-D-Ala-D-Ala)-di-trans,octa-cis-undecaprenyl diphosphate + phosphate + H(+) [RHEA:57932]
  beta-D-GlcNAc-(1->4)-Mur2Ac(oyl-L-Ala-gamma-D-Glu-L-Lys-D-Ala-D-Ala)-di-trans,octa-cis-undecaprenyl diphosphate + ATP = beta-D-GlcNAc-(1->4)-Mur2Ac(oyl-L-Ala-gamma-D-O-P-Glu-L-Lys-D-Ala-D-Ala)-di-trans,octa-cis-undecaprenyl diphosphate + ADP [RHEA:59488]
Other members. Genes: EGT67_07835 (A0A3S3AHL6), EGT67_01455 (A0A3S3BH86), EGT67_12205 (A0A438BEX5)
